EMBL GEMs Alcanivorax jadensis T9: Exchange and demand reactions
Organism: Alcanivorax jadensis T9
121 reactions.

Boundary reactions, extracellular space, both ways: D-Glucose; H2O; H+; 2-Phosphoglycolate; 3,4-Dihydroxybenzoate; L-Leucine; 3-Methylbutanoic acid; 4-Hydroxybenzaldehyde; L-Alanine; Chloride; L-Arabinose; Acetaldehyde; Acetate; Choline; Phosphate; Ammonium; L-Malate; D-Alanyl-D-alanine; D-Alanine; Glycine; L-Arginine; Fe3+; L-Lysine; Ornithine; L-Aspartate; Arsenite; Arsenate; Potassium; Methanol; Butyrate (n-C4:0); Benzyl alcohol; Benzoate; Calcium; Choline sulfate; Citrate; Magnesium; Mn2+; Co2+; Zinc; Succinate; Formate; Cold adapted KDO(2)-lipid (A); CO2; Core oligosaccharide lipid A; Cytosine; Cu2+; Cu+; O2; L-Glutamate; Diacetyl; Decanoate (n-C10:0); Dodecanoate (n-C12:0); D-Serine; Hexadecanoate (n-C16:0); Hexadecenoate (n-C16:1); Octadecanoate (n-C18:0); Octadecenoate (n-C18:1); Tetradecanoate (n-C14:0); Ethanol; H2; Fe2+; Enterochelin; Fe-enterobactin; D-Fructose; D-Glucose 1-phosphate; Sn-Glycero-3-phosphoethanolamine; Glycerophosphoglycerol; Reduced glutathione; D-Gluconate; D-Glucuronate; Glycerol 3-phosphate; Glycine betaine; Glycerol; Oxidized glutathione; Hydrogen peroxide; Guanine; Hydrogen sulfide; L-Histidine; 4-Hydroxyphenylacetate; Hypoxanthine; Isobutyrate; L-Isoleucine; Myo-Inositol; Isethionic acid; KDO(2)-lipid IV(A); KDO(2)-lipid (A); L-Lactate; D-Malate; Maltoheptaose; L-Methionine; Molybdate; Undecaprenyl diphosphate; Nitrite; Nitrate; Nitric oxide; Octanoate (n-C8:0); (R)-Pantothenate; Propionate (n-C3:0); Phenylpropanoate; Pyruvate; Sulfate; L-Valine; Spermidine; D-Sorbitol; Shikimate; Sulfur; L-tartrate; Trimethylamine; Trimethylamine N-oxide; Toluene; Thiosulfate; Tetradecenoate (n-C14:1); Undecaprenyl phosphate.

Boundary reactions, cytosol, leaves the system: 2-Octaprenyl-6-hydroxyphenol; P-Cresol; 4-Hydroxy-benzyl alcohol; 5'-deoxyribose; Bis-molybdopterin guanine dinucleotide; Heme O; Lipoate (protein bound); Siroheme.